L-kynurenine degradation in Sphingobium boeckii

Class: Amino-acid degradation. Proteins placed by automatic annotation (unreviewed entries).

Sub-pathway: L-alanine and anthranilate from L-kynurenine
Step 1 of 1: kynureninase (EC 3.7.1.3). Genes: kynU (FHS49_001041, A0A7W9AG91)
  L-kynurenine + H2O = anthranilate + L-alanine + H(+) [RHEA:16813]
  3-hydroxy-L-kynurenine + H2O = 3-hydroxyanthranilate + L-alanine + H(+) [RHEA:25143]
